UMP biosynthesis via de novo pathway in Neiella marina

Class: Pyrimidine metabolism. Proteins placed by automatic annotation (unreviewed entries).

Sub-pathway: (S)-dihydroorotate from bicarbonate
Step 1 of 3: carbamoyl-phosphate synthase (glutamine-hydrolyzing) (EC 6.3.5.5); glutaminase (EC 3.5.1.2). Genes: carA (GCM10011369_28600, A0A8J2U7V4)
  hydrogencarbonate + L-glutamine + 2 ATP + H2O = carbamoyl phosphate + L-glutamate + 2 ADP + phosphate + 2 H(+) [RHEA:18633]
  L-glutamine + H2O = L-glutamate + NH4(+) [RHEA:15889]
Step 1 of 3: carbamoyl-phosphate synthase (glutamine-hydrolyzing) (EC 6.3.5.5); carbamoyl-phosphate synthase (ammonia) (EC 6.3.4.16). Genes: carB (GCM10011369_28610, A0A8J2XQG9)
  hydrogencarbonate + L-glutamine + 2 ATP + H2O = carbamoyl phosphate + L-glutamate + 2 ADP + phosphate + 2 H(+) [RHEA:18633]
  hydrogencarbonate + NH4(+) + 2 ATP = carbamoyl phosphate + 2 ADP + phosphate + 2 H(+) [RHEA:18029]
Step 2 of 3: aspartate carbamoyltransferase (EC 2.1.3.2). Genes: pyrB (GCM10011369_14560, A0A8J2XNQ5)
  carbamoyl phosphate + L-aspartate = N-carbamoyl-L-aspartate + phosphate + H(+) [RHEA:20013]
Step 3 of 3: dihydroorotase (EC 3.5.2.3). Genes: pyrC (GCM10011369_10230, A0A8J2XN50)
  (S)-dihydroorotate + H2O = N-carbamoyl-L-aspartate + H(+) [RHEA:24296]

Sub-pathway: orotate from (S)-dihydroorotate (quinone route)
Step 1 of 1: dihydroorotate dehydrogenase (quinone) (EC 1.3.5.2). Genes: pyrD (GCM10011369_19430, A0A8J2U588)
  (S)-dihydroorotate + a quinone = orotate + a quinol [RHEA:30187]

Sub-pathway: UMP from orotate
Step 1 of 2: orotate phosphoribosyltransferase (EC 2.4.2.10). Genes: pyrE (GCM10011369_31040, A0A8J2U910)
  orotidine 5'-phosphate + diphosphate = orotate + 5-phospho-alpha-D-ribose 1-diphosphate [RHEA:10380]
Step 2 of 2: orotidine-5'-phosphate decarboxylase (EC 4.1.1.23). Genes: pyrF (GCM10011369_14410, A0A8J2XNQ2)
  orotidine 5'-phosphate + H(+) = UMP + CO2 [RHEA:11596]

Not placed at a step:
Other members. Genes: GCM10011369_32730 (A0A8J2U9P4)
